Organism: Salvia bowleyana
Source: MapMan bin assignment (PLAZA 5.0)

Small subunit (1):
SalBow2G0170

MapMan bin: RNA biosynthesis > RNA polymerase I-dependent transcription > TFIf basal transcription factor heterodimer
Identifier: 15.2.5
Parent bin: RNA biosynthesis > RNA polymerase I-dependent transcription
Child terms with annotated genes: RNA biosynthesis > RNA polymerase I-dependent transcription > TFIf basal transcription factor heterodimer > small subunit (1)
